Organism: Triticum urartu
Source: WheataCyc enzyme list, placed on PMN pathways by enzyme name (computationally predicted pathway/genome database)

Reaction steps:
1. 4-aminobutanoate + pyruvate => succinate semialdehyde + L-alanine (EC 2.6.1.96)
   enzyme: gamma aminobutyrate transaminase, encoded by TuG1812G0200004715.01, TuG1812G0300002678.01, TuG1812G0500000250.01, TuG1812G0100002368.01
2. succinate semialdehyde + H2O + NAD+ => succinate + NADH + 2 H+ (EC 1.2.1.24)
   enzyme: succinate semialdehyde dehydrogenase (NAD+), encoded by TuG1812G0600001512.01, TuG1812S0001278800.01

Genes (6): TuG1812G0200004715.01, TuG1812G0300002678.01, TuG1812G0500000250.01, TuG1812G0100002368.01, TuG1812G0600001512.01, TuG1812S0001278800.01

The pathway described above is: 4-aminobutanoate degradation IV

Identifier: PWY-6473
Synonyms: GABA metabolism during fruit ripening; 4-aminobutyrate degradation IV; 4-aminobutanoic acid degradation IV
Pathway class: 4-Aminobutanoate Degradation
Evidence in the reference record: computational

Summary (from the reference record of this pathway):
General background: 4-aminobutyrate (syn. γ-aminobutyrate - GABA), a non-protein amino acid represents an important component of the free amino acid pool in plants [PMID 10529826]. It has been demonstrated that GABA is involved in many physiological incidents in plants such as stress protection, contribution to C:N balance, regulation of cytosolic pH, defense against pathogens, and a role of osmoregulation in the cell (for comprehensive review see [PMID 15003233]. In addition a new role has been attributed to GABA, the role of a signaling compound involved in plant glutamate regulation [PMID 14624837] [PMID 15003233]. About the pathway: The degradation of γ:-aminobutyrate (also referred to as GABA shunt) comprises basically three enzymatic steps, a decarboyxlation step from glutamate (compare L-glutamate degradation IV), a transamination step that converts GABA into succinic semialdehyde followed by a dehydrogenase that forms succinate. Succinate than may enter the TCA cycle II (plants and fungi) which is a central component of carbohydrate metabolism. The following enzyme, succinic semialdehyde dehydrogenase (SSADH) can catalyze the turnover of the semialdehyde to succinate either using NAD or NADP as cofactors. So far only the NAD-dependent succinic semialdehyde dehydrogenase has been identified and characterized in <Arabidopsis thaliana [PMID 12740438] [PMID 10517851]. Arabiodpsis mutants deficient in SSADH are characterized by the accumulation of reactive oxygen intermediates (ROI) that causes necrotic lesions and dwarfism. Moreover these plants accumulate γ-hydroxybutyrate a side product which may be the reason for observed aberrant phenotypes indicating a possible relationship between GABA shunt and the occurrence of ROI [PMID 15642352]. About This Pathway 4-aminobutanoate is a neurotransmitter inhibitor and is known to lower the blood pressure in humans [PMID 12627188]. The foods containing 4-aminobutanoate or GABA receives a lot of attention due to their known human health benefits. Wheat germ, wine and chocolate are some of the food products containing 4-aminobutanoate. Several plants synthesize GABA under stress conditions such as anaerobic conditions, low pH, low or high temperatures, darkness, and mechanical manipulation. GABA in plants provides protection against oxidative stress, and is also involved in pollen growth and development. Solanum lycopersicum plants have relatively higher levels of GABA [PMID 17955994], the molecular mechanism underlying GABA accumulation and catabolism is only now being revealed with several enzymes in this pathways being cloned and characterized [PMID 18713763]. It is currently assumed that the main GABA transaminase in plants utilizes pyruvate rather than 2-ketoglutarate. In Arabidopsis thaliana, only the AT3G22200-LER gene, which encodes a pyruvate-dependent transminase (GABA-TP), have been isolated. In an in vitro study, recombinant Arabidopsis GABA-TP used pyruvate and glyoxylate but not 2;-ketoglutarate as an amine acceptor. The GABA contents in flowers of an Arabidopsis GABA-TP-disrupted mutant were 100-fold higher than those measured in wild-type plants [PMID 12859897]. Transaminase activity has also been studied in soybean seeds, rice roots, tobacco leaves, radish mature leaves, tomato leaves and potato tubers, and in all of these cases, pyruvate-dependent activities were 1.2-19 times higher than 2-ketoglutarate-dependent activities [PMID 16658005, 16663565]. The dehydrogenases studied from plants so far appear to prefer NAD [PMID 18713763].
